One subsystem of AGORA2 Bacteroides faecis ERR1022362, a genome-scale metabolic model of Bacteroides faecis ERR1022362, version 2.01: 14 reactions and 16 genes.

1. alcohol dehydrogenase (glycerol), EC 1.1.1.1
   D-Glyceraldehyde + H+ + NADH <=> Glycerol + NAD+  (cytosol)
   Genes: ERR1022362.contigs.RAST.CDS.3963
   MetaNetX MNXR68334

2. alcohol dehydrogenase (butanol), EC 1.1.1.-
   butanol + NAD+ <=> Butanal + H+ + NADH  (cytosol)
   Genes: ERR1022362.contigs.RAST.CDS.1522 and unknown gene
   MetaNetX MNXR15352

3. D-Lactate dehydrogenase irreversible, EC 1.1.2.4, 1.1.2.5
   2 Ferricytochrome c + D-lactate => 2 Ferrocytochrome C + 2 H+ + Pyruvate  (cytosol)
   Genes: ERR1022362.contigs.RAST.CDS.1443
   MetaNetX MNXR68632

4. D-Lactate Dehydrogenase, EC 1.1.1.28
   D-lactate + NAD+ <=> H+ + NADH + Pyruvate  (cytosol)
   Genes: ERR1022362.contigs.RAST.CDS.1443
   Rhea 16372; KEGG R00704; MetaNetX MNXR101037

5. pyruvate formate lyase, EC 2.3.1.54
   CoA + Pyruvate => Acetyl-CoA + Formate  (cytosol)
   Genes: ERR1022362.contigs.RAST.CDS.2198 or (ERR1022362.contigs.RAST.CDS.3558 or ERR1022362.contigs.RAST.CDS.2199)
   MetaNetX MNXR4175

6. Acetyl-CoA:carbon-dioxide ligase (ADP-forming), EC 6.4.1.2
   Acetyl-CoA + Carboxybiotin-carboxyl-carrier protein => Holocarboxylase (biotin covalent bound to Lys residue of apoC) + Malonyl-CoA  (cytosol)
   Genes: (ERR1022362.contigs.RAST.CDS.3611 or ERR1022362.contigs.RAST.CDS.1669) and (ERR1022362.contigs.RAST.CDS.3611 or ERR1022362.contigs.RAST.CDS.1669)
   MetaNetX MNXR48676

7. Pyruvate-flavodoxin oxidoreductase (EC 1.2.7.-), EC 1.2.7.1
   Acetyl-CoA + CO2 + Reduced ferredoxin <=> CoA + Oxidized ferredoxin + H+ + Pyruvate  (cytosol)
   Genes: ERR1022362.contigs.RAST.CDS.2441
   MetaNetX MNXR84837

8. pyruvate oxidase, EC 1.2.2.2
   H2O + Pyruvate + Ubiquinone-8 => Acetate + CO2 + Ubiquinol-8  (cytosol)
   Genes: ERR1022362.contigs.RAST.CDS.1595
   MetaNetX MNXR55841

9. acetate kinase, EC 2.7.2.1
   Acetate + ATP <=> Acetyl phosphate + ADP  (cytosol)
   Genes: ERR1022362.contigs.RAST.CDS.2650
   MetaNetX MNXR390

10. phosphotransacetylase, EC 2.3.1.8
   Acetyl-CoA + phosphate <=> Acetyl phosphate + CoA  (cytosol)
   Genes: ERR1022362.contigs.RAST.CDS.2651
   MetaNetX MNXR4502

11. D-lactate dehydrogenase, EC 1.1.2.4
   D-lactate + Ubiquinone-8 => Pyruvate + Ubiquinol-8  (cytosol)
   Genes: ERR1022362.contigs.RAST.CDS.1443
   MetaNetX MNXR69308

12. Malic Enzyme (NADP), EC 1.1.1.40
   L-malate + NADP+ => CO2 + NADPH + Pyruvate  (cytosol)
   Genes: ERR1022362.contigs.RAST.CDS.1701
   Rhea 18256; KEGG R00216; MetaNetX MNXR101443

13. Methylglyoxal Synthase, EC 4.2.3.3
   Dihydroxyacetone phosphate => methylglyoxal + phosphate  (cytosol)
   Genes: ERR1022362.contigs.RAST.CDS.3327 or ERR1022362.contigs.RAST.CDS.1955
   Rhea 17940; KEGG R01016; MetaNetX MNXR101551

14. Lactoylglutathione Lyase, EC 4.4.1.5
   Reduced glutathione + methylglyoxal => (R)-S-lactoylglutathionate(1-)  (cytosol)
   Genes: ERR1022362.contigs.RAST.CDS.1438
   Rhea 19072; KEGG R02530; MetaNetX MNXR100355

Genes: ERR1022362.contigs.RAST.CDS.3611, ERR1022362.contigs.RAST.CDS.1669, ERR1022362.contigs.RAST.CDS.2650, ERR1022362.contigs.RAST.CDS.3963, ERR1022362.contigs.RAST.CDS.1522, ERR1022362.contigs.RAST.CDS.1443, ERR1022362.contigs.RAST.CDS.1438, ERR1022362.contigs.RAST.CDS.1701, ERR1022362.contigs.RAST.CDS.3327, ERR1022362.contigs.RAST.CDS.1955, ERR1022362.contigs.RAST.CDS.2198, ERR1022362.contigs.RAST.CDS.3558, ERR1022362.contigs.RAST.CDS.2199, ERR1022362.contigs.RAST.CDS.2441, ERR1022362.contigs.RAST.CDS.1595, ERR1022362.contigs.RAST.CDS.2651

Subsystem: Pyruvate metabolism